# Secondary metabolism > terpenoids > terpene biosynthesis > triterpenoid synthase

Organism: Acer truncatum
Source: MapMan bin assignment (PLAZA 5.0)

Genes assigned to this bin (7):
Atru.chr12.1431, Atru.chr12.1752, Atru.chr2.245, Atru.chr2.249, Atru.chr6.1466, Atru.chr7.1001, Atru.chr7.1002

Identifier: 9.1.4.3
Parent bin: Secondary metabolism > terpenoids > terpene biosynthesis
